2-deoxy-D-ribose 1-phosphate degradation in Dickeya poaceiphila

Class: Carbohydrate degradation. Proteins placed by automatic annotation (unreviewed entries).

Sub-pathway: D-glyceraldehyde 3-phosphate and acetaldehyde from 2-deoxy-alpha-D-ribose 1-phosphate
Step 2 of 2: deoxyribose-phosphate aldolase (EC 4.1.2.4). Genes: deoC (Dpoa569_0003339, A0A5B8HRV0)
  2-deoxy-D-ribose 5-phosphate = D-glyceraldehyde 3-phosphate + acetaldehyde [RHEA:12821]
